Protein glycosylation in Streptomyces dangxiongensis

Class: Protein modification. Proteins placed by automatic annotation (unreviewed entries).

Other members. Genes: D9753_20710 (A0A3G2JR06)
